Organism: Chlorocebus sabaeus
Source: Rat Genome Database Pathway Ontology annotations
Evidence codes: ISO sequence orthology

Genes annotated directly: ISO from SMPDB (29):
- HMGCL (3-hydroxy-3-methylglutaryl-CoA lyase)
- DLD (dihydrolipoamide dehydrogenase)
- ACADM (acyl-CoA dehydrogenase medium chain)
- MMUT (methylmalonyl-CoA mutase)
- HIBCH (3-hydroxyisobutyryl-CoA hydrolase)
- ALDH2 (aldehyde dehydrogenase 2 family member)
- BCKDHB (branched chain keto acid dehydrogenase E1 subunit beta)
- ALDH6A1 (aldehyde dehydrogenase 6 family member A1)
- AUH (AU RNA binding methylglutaconyl-CoA hydratase)
- IVD (isovaleryl-CoA dehydrogenase)
- HSD17B10 (hydroxysteroid 17-beta dehydrogenase 10)
- MCEE (methylmalonyl-CoA epimerase)
- ACAD8 (acyl-CoA dehydrogenase family member 8)
- MCCC1 (methylcrotonyl-CoA carboxylase subunit 1)
- ACADS (acyl-CoA dehydrogenase short chain)
- DBT (dihydrolipoamide branched chain transacylase E2)
- BCAT1 (branched chain amino acid transaminase 1)
- OXCT1 (3-oxoacid CoA-transferase 1)
- ABAT (4-aminobutyrate aminotransferase)
- MCCC2 (methylcrotonyl-CoA carboxylase subunit 2)
- ACADSB (acyl-CoA dehydrogenase short/branched chain)
- BCKDHA (branched chain keto acid dehydrogenase E1 subunit alpha)
- PCCA (propionyl-CoA carboxylase subunit alpha)
- ECHS1 (enoyl-CoA hydratase, short chain 1)
- ACAT1 (acetyl-CoA acetyltransferase 1)
- ACAA2 (acetyl-CoA acyltransferase 2)
- HIBADH (3-hydroxyisobutyrate dehydrogenase)
- HMGCS2 (3-hydroxy-3-methylglutaryl-CoA synthase 2)
- PCCB (propionyl-CoA carboxylase subunit beta)

Pathway: propionic acidemia pathway
An autosomal recessive metabolic disorder due to mutations in propionyl CoA carboxylase genes resulting in alteration of amino acid metabolic pathways.
Identifier: PW:0001778
Synonyms: ketotic glycinemia pathway; ketotic hyperglycinemia pathway; propionic acidemia disease pathway; propionic aciduria pathway; propionyl-CoA carboxylase deficiency pathway
Parent terms: is a inborn error of amino acid metabolism pathway
